TRNA-queuosine biosynthesis in Algoriphagus machipongonensis

Class: tRNA modification. Proteins placed by automatic annotation (unreviewed entries).

Member: tRNA-guanosine(34) preQ1 transglycosylase (EC 2.4.2.29). Genes: tgt (ALPR1_04783, A3I2C5)
  7-aminomethyl-7-carbaguanine + guanosine(34) in tRNA = 7-aminomethyl-7-carbaguanosine(34) in tRNA + guanine [RHEA:24104]
Member: S-adenosylmethionine:tRNA ribosyltransferase-isomerase (EC 2.4.99.17). Genes: queA (ALPR1_18693, A3HWX0), queA (ALPR1_21171, E2RUD9)
  7-aminomethyl-7-carbaguanosine(34) in tRNA + S-adenosyl-L-methionine = epoxyqueuosine(34) in tRNA + adenine + L-methionine + 2 H(+) [RHEA:32155]
Member: epoxyqueuosine reductase (EC 1.17.99.6). Genes: queG (ALPR1_00605, A3HU74)
  epoxyqueuosine(34) in tRNA + AH2 = queuosine(34) in tRNA + A + H2O [RHEA:32159]
